Bacteriochlorophyll biosynthesis (light-independent) in Sulfitobacter sediminilitoris

Class: Porphyrin-containing compound metabolism. Proteins placed by automatic annotation (unreviewed entries).

Member: ferredoxin:protochlorophyllide reductase (ATP-dependent) (EC 1.3.7.7). Genes: bchN (GV827_17400, A0A6P0CE42), bchB (GV827_17395, A0A6P0CGG9), bchL (GV827_17385, A0A6P0CI80)
  chlorophyllide a + oxidized 2[4Fe-4S]-[ferredoxin] + 2 ADP + 2 phosphate = protochlorophyllide a + reduced 2[4Fe-4S]-[ferredoxin] + 2 ATP + 2 H2O [RHEA:28202]
Member: magnesium-protoporphyrin IX monomethyl ester (oxidative) cyclase (EC 1.14.13.81). Genes: acsF (GV827_17350, A0A6P0CE31)
  Mg-protoporphyrin IX 13-monomethyl ester + 3 NADPH + 3 O2 + 2 H(+) = 3,8-divinyl protochlorophyllide a + 3 NADP(+) + 5 H2O [RHEA:33235]
